Organism: Streptomyces griseofuscus. Proteins placed by automatic annotation (unreviewed entries).

Other members. Genes: lspA (CQW44_09015, A0A3R8QIV2), lspA (CQW44_01410, A0A426SE57)

Pathway: lipoprotein biosynthesis (signal peptide cleavage) (protein modification) in Streptomyces griseofuscus.
